MapMan bin: Lipid metabolism > glycerolipid biosynthesis > phosphatidate > plastidial phosphatidate biosynthesis > lysophosphatidate acyltransferase (ATS2)
Species: Sorghum bicolor
Database: MapMan bin assignment (PLAZA 5.0)
Identifier: 5.2.1.1.3
Parent bin: Lipid metabolism > glycerolipid biosynthesis > phosphatidate > plastidial phosphatidate biosynthesis

Genes assigned to this bin (1):
- LOC110431696 (1-acyl-sn-glycerol-3-phosphate acyltransferase 1, chloroplastic)
